# Coenzyme metabolism > molybdenum cofactor biosynthesis > precursor Z biosynthesis

Organism: Sequoiadendron giganteum
Source: MapMan bin assignment (PLAZA 5.0)

Coenzyme metabolism > molybdenum cofactor biosynthesis > precursor Z biosynthesis > cyclic pyranopterin monophosphate synthase (CNX2) (1):
SEGI_40145

Identifier: 7.1.1
Parent bin: Coenzyme metabolism > molybdenum cofactor biosynthesis
Child terms with annotated genes: Coenzyme metabolism > molybdenum cofactor biosynthesis > precursor Z biosynthesis > cyclic pyranopterin monophosphate synthase (CNX2) (1)
